# Tpte
Organism: Mus musculus (translated from human by orthology)
Evidence: text mining, prediction, high-throughput screens or automatic expansion of pathway diagrams; not curated as such by hand
Identifier: A0A1B0GS38

Text-mined or predicted regulation:
Transcription factors without a cited paper, each regulates transcription of Tpte: Ctcf [JASPAR, PAZAR, DoRothEA confidence C]; E2f1, Egr1, Foxa1 [PAZAR, DoRothEA confidence D]; Tfap2c [HOCOMOCO, JASPAR, PAZAR, DoRothEA confidence C]